Cytoskeleton organisation > microfilament network > actin polymerisation > formin actin filament elongation factor activities > group-II formin
Zoysia japonica ssp. nagirizaki, MapMan bin assignment (PLAZA 5.0)

Identifier: 20.2.2.6.2
Parent bin: Cytoskeleton organisation > microfilament network > actin polymerisation > formin actin filament elongation factor activities

Genes assigned to this bin (3):
- Zjn_sc00121.1.g00260.1.sm.mk
- Zjn_sc00007.1.g02090.1.sm.mkhc
- Zjn_sc00004.1.g05830.1.sm.mkhc
